One subsystem of EMBL GEMs Ferrimonas kyonanensis DSM 18153, a genome-scale metabolic model of Ferrimonas kyonanensis DSM 18153: 155 reactions and 151 genes.
The model file names no subsystems; reactions are grouped by the subsystem or pathway that their identifiers have in BiGG, VMH, KEGG or MetaCyc, so a group may be only a fragment of its pathway.

1. 4-amino-4-deoxychorismate synthase, EC 2.6.1.85
   Chorismate + L-Glutamine → 4-amino-4-deoxychorismate + L-Glutamate  (cytosol)
   Genes: WP_028112814.1 and WP_028113508.1

2. 4-aminobenzoate synthase, EC 4.1.3.38
   4-amino-4-deoxychorismate → 4-Aminobenzoate + H+ + Pyruvate  (cytosol)
   Genes: WP_028112751.1 or WP_051252619.1

3. Dihydropteroate synthase, EC 2.5.1.15
   4-Aminobenzoate + 6-hydroxymethyl-dihydropterin pyrophosphate → Dihydropteroate + Diphosphate  (cytosol)
   Genes: WP_028113917.1

4. Dihydrofolate synthase, EC 6.3.2.17
   ATP + Dihydropteroate + L-Glutamate → ADP + 7,8-Dihydrofolate + H+ + Phosphate  (cytosol)
   Genes: WP_028114656.1

5. Dihydrofolate reductase, EC 1.5.1.3
   7,8-Dihydrofolate + H+ + NADPH ⇌ NADP+ + 5,6,7,8-Tetrahydrofolate  (cytosol)
   Genes: WP_028112849.1 or WP_028113154.1 or WP_028114026.1

6. 1-deoxy-D-xylulose 5-phosphate synthase, EC 2.2.1.7
   Glyceraldehyde 3-phosphate + H+ + Pyruvate → CO2 + 1-deoxy-D-xylulose 5-phosphate  (cytosol)
   Genes: WP_028113829.1

7. 1-deoxy-D-xylulose reductoisomerase, EC 1.1.1.267
   1-deoxy-D-xylulose 5-phosphate + H+ + NADPH → 2-C-methyl-D-erythritol 4-phosphate + NADP+  (cytosol)
   Genes: WP_028112069.1

8. 2-C-methyl-D-erythritol 4-phosphate cytidylyltransferase, EC 2.7.7.60
   2-C-methyl-D-erythritol 4-phosphate + CTP + H+ → 4-(cytidine 5'-diphospho)-2-C-methyl-D-erythritol + Diphosphate  (cytosol)
   Genes: WP_028113852.1

9. 4-(cytidine 5'-diphospho)-2-C-methyl-D-erythritol kinase, EC 2.7.1.148
   4-(cytidine 5'-diphospho)-2-C-methyl-D-erythritol + ATP → 2-phospho-4-(cytidine 5'-diphospho)-2-C-methyl-D-erythritol + ADP + H+  (cytosol)
   Genes: WP_028114111.1

10. 2-C-methyl-D-erythritol 2,4-cyclodiphosphate synthase, EC 4.6.1.12
   2-phospho-4-(cytidine 5'-diphospho)-2-C-methyl-D-erythritol → 2-C-methyl-D-erythritol 2,4-cyclodiphosphate + CMP  (cytosol)
   Genes: WP_028113851.1

11. 2C-methyl-D-erythritol 2,4 cyclodiphosphate dehydratase
   2-C-methyl-D-erythritol 2,4-cyclodiphosphate + NADH → 1-hydroxy-2-methyl-2-(E)-butenyl 4-diphosphate + H2O + NAD+  (cytosol)
   Genes: WP_028114561.1

12. 1-hydroxy-2-methyl-2-(E)-butenyl 4-diphosphate reductase (dmpp), EC 1.17.1.2
   H+ + 1-hydroxy-2-methyl-2-(E)-butenyl 4-diphosphate + NADH → Dimethylallyl diphosphate + H2O + NAD+  (cytosol)
   Genes: WP_028114154.1 or WP_035415754.1

13. Dimethylallyltranstransferase, EC 2.5.1.1
   Dimethylallyl diphosphate + Isopentenyl diphosphate → Geranyl diphosphate + Diphosphate  (cytosol)
   Genes: WP_028113828.1

14. Geranyltranstransferase, EC 2.5.1.10
   Geranyl diphosphate + Isopentenyl diphosphate → Farnesyl diphosphate + Diphosphate  (cytosol)
   Genes: WP_028113828.1

15. Heme O synthase, EC 2.5.1.-
   Farnesyl diphosphate + H2O + Protoheme → Heme O + Diphosphate  (cytosol)
   Genes: WP_028112652.1

16. Octaprenyl pyrophosphate synthase, EC 2.5.1.90
   Farnesyl diphosphate + 5 Isopentenyl diphosphate → All-trans-Octaprenyl diphosphate + 5 Diphosphate  (cytosol)
   Genes: WP_028112843.1

17. 1,4-dihydroxy-2-naphthoate octaprenyltransferase
   1,4-Dihydroxy-2-naphthoate + All-trans-Octaprenyl diphosphate → 2-Demethylmenaquinone 8 + CO2 + H+ + Diphosphate  (cytosol)
   Genes: WP_035415435.1

18. S-adenosylmethione:2-demethylmenaquinone methyltransferase
   2-Demethylmenaquinone 8 + S-Adenosyl-L-methionine → S-Adenosyl-L-homocysteine + H+ + Menaquinone 8  (cytosol)
   Genes: WP_028111393.1 or WP_028111396.1

19. L-aspartate oxidase
   L-Aspartate + Menaquinone 8 → H+ + Iminoaspartate + Menaquinol 8  (cytosol)
   Genes: WP_028114001.1

20. Quinolinate synthase, EC 2.5.1.72
   Dihydroxyacetone phosphate + Iminoaspartate → 2 H2O + Phosphate + Quinolinate  (cytosol)
   Genes: WP_028114913.1

21. Nicotinate-nucleotide diphosphorylase (carboxylating), EC 2.4.2.19
   2 H+ + 5-Phospho-alpha-D-ribose 1-diphosphate + Quinolinate → CO2 + Nicotinate D-ribonucleotide + Diphosphate  (cytosol)
   Genes: WP_028111531.1 or WP_028111789.1

22. 1,4-dihydroxy-2-naphthoate octaprenyltransferase, EC 2.5.1.74
   1,4-Dihydroxy-2-naphthoate + H+ + All-trans-Octaprenyl diphosphate → 2-Demethylmenaquinol 8 + CO2 + Diphosphate  (cytosol)
   Genes: WP_035415435.1

23. S-adenosylmethione:2-demthylmenaquinole methyltransferase (menaquinone 8), EC 2.1.1.163
   2-Demethylmenaquinol 8 + S-Adenosyl-L-methionine → S-Adenosyl-L-homocysteine + H+ + Menaquinol 8  (cytosol)
   Genes: WP_028111393.1

24. Hydroxybenzoate octaprenyltransferase, EC 2.5.1.39
   4-Hydroxybenzoate + All-trans-Octaprenyl diphosphate → 3-Octaprenyl-4-hydroxybenzoate + Diphosphate  (cytosol)
   Genes: WP_028111365.1

25. Octaprenyl-hydroxybenzoate decarboxylase, EC 4.1.1.98
   3-Octaprenyl-4-hydroxybenzoate + H+ → 2-Octaprenylphenol + CO2  (cytosol)
   Genes: WP_028111367.1

26. 2-Octaprenylphenol hydroxylase
   2-Octaprenylphenol + 0.5 O2 → 2-Octaprenyl-6-hydroxyphenol  (cytosol)
   Genes: WP_028111391.1

27. Undecaprenyl diphosphate synthase, EC 2.5.1, 2.5.1.31, 2.5.1.
   Farnesyl diphosphate + 8 Isopentenyl diphosphate → 8 Diphosphate + Undecaprenyl diphosphate  (cytosol)
   Genes: WP_028112071.1

28. 1-hydroxy-2-methyl-2-(E)-butenyl 4-diphosphate reductase (ipdp), EC 1.17.1.2
   H+ + 1-hydroxy-2-methyl-2-(E)-butenyl 4-diphosphate + NADH → H2O + Isopentenyl diphosphate + NAD+  (cytosol)
   Genes: WP_028114154.1 or WP_035415754.1

29. 2C-methyl-D-erythritol 2,4 cyclodiphosphate dehydratase
   2-C-methyl-D-erythritol 2,4-cyclodiphosphate + 2 Flavodoxin reduced + H+ → 2 Flavodoxin semi oxidized + 1-hydroxy-2-methyl-2-(E)-butenyl 4-diphosphate + H2O  (cytosol)
   Genes: WP_028112352.1 and WP_028114561.1

30. Pyridoxine 5'-phosphate synthase
   1-deoxy-D-xylulose 5-phosphate + NAD+ + O-Phospho-4-hydroxy-L-threonine → CO2 + H+ + 2 H2O + NADH + Pyridoxine 5'-phosphate + Phosphate  (cytosol)
   Genes: WP_028112855.1 and WP_028113992.1

31. Pyridoxine 5'-phosphate oxidase, EC 1.4.3.5
   O2 + Pyridoxine 5'-phosphate → Hydrogen peroxide + Pyridoxal 5'-phosphate  (cytosol)
   Genes: WP_028111911.1 or WP_028114372.1

32. D-alanine transaminase
   D-Alanine + Pyridoxal 5'-phosphate → Pyridoxamine 5'-phosphate + Pyruvate  (cytosol)
   Genes: WP_028113873.1 or WP_028114170.1 or (WP_028113873.1 and WP_028114170.1)

33. Hypothetical enyme, EC 3.1.3.74
   H2O + Pyridoxamine 5'-phosphate → Phosphate + Pyridoxamine  (cytosol)
   Genes: WP_028113755.1

34. Pyridoxamine 5'-phosphate oxidase, EC 1.4.3.5
   H2O + O2 + Pyridoxamine 5'-phosphate → Hydrogen peroxide + Ammonium + Pyridoxal 5'-phosphate  (cytosol)
   Genes: WP_028111911.1 or WP_028114372.1

35. Alanine transaminase
   L-Alanine + Pyridoxal 5'-phosphate → Pyridoxamine 5'-phosphate + Pyruvate  (cytosol)
   Genes: WP_028113873.1 or WP_028114170.1 or (WP_028113873.1 and WP_028114170.1)

36. Pyridoxal 5-phosphate phosphatase, EC 3.1.3.74
   H2O + Pyridoxal 5'-phosphate → Phosphate + Pyridoxal  (cytosol)
   Genes: WP_028113755.1

37. Pyridoxal kinase, EC 2.7.1.35
   ATP + Pyridoxal → ADP + H+ + Pyridoxal 5'-phosphate  (cytosol)

38. Pyridoxine 5-phosphate phosphatase, EC 3.1.3.74
   H2O + Pyridoxine 5'-phosphate → Phosphate + Pyridoxine  (cytosol)
   Genes: WP_028113755.1

39. Thiazole phosphate synthesis
   ATP + L-Cysteine + 1-deoxy-D-xylulose 5-phosphate + L-Tyrosine → 4-Methyl-5-(2-phosphoethyl)-thiazole + L-Alanine + AMP + CO2 + H+ + H2O + Diphosphate + 4-Hydroxy-benzyl alcohol  (cytosol)
   Genes: WP_028113866.1 or (WP_028111960.1 and WP_028111962.1 and WP_028111963.1 and WP_028113825.1 and WP_028114547.1 and WP_035415261.1)

40. Thiamine-phosphate diphosphorylase, EC 2.5.1.3
   2-Methyl-4-amino-5-hydroxymethylpyrimidine diphosphate + 4-Methyl-5-(2-phosphoethyl)-thiazole + H+ → Diphosphate + Thiamin monophosphate  (cytosol)

41. Thiamine-phosphate kinase, EC 2.7.4.16
   ATP + Thiamin monophosphate → ADP + Thiamine diphosphate  (cytosol)
   Genes: WP_028113825.1 or WP_028113866.1

42. 2-oxoglutarate decarboxylase, EC 4.1.1.71
   2-Oxoglutarate + H+ + Thiamine diphosphate → CO2 + Succinate semialdehyde-thiamin diphosphate anion  (cytosol)
   Genes: WP_028112535.1

43. 2-succinyl-6-hydroxy-2,4-cyclohexadiene 1-carboxylate synthase
   Isochorismate + Succinate semialdehyde-thiamin diphosphate anion → 2-Succinyl-6-hydroxy-2,4-cyclohexadiene-1-carboxylate + Pyruvate + Thiamine diphosphate  (cytosol)
   Genes: WP_028112535.1

44. O-succinylbenzoate-CoA synthase, EC 4.2.1.113
   2-Succinyl-6-hydroxy-2,4-cyclohexadiene-1-carboxylate → H2O + O-Succinylbenzoate  (cytosol)
   Genes: WP_051252577.1

45. O-succinylbenzoate-CoA ligase, EC 6.2.1.26
   ATP + CoA + O-Succinylbenzoate → AMP + Diphosphate + O-Succinylbenzoyl-CoA  (cytosol)
   Genes: WP_051252576.1

46. Naphthoate synthase, EC 4.1.3.36
   O-Succinylbenzoyl-CoA → CoA + 1,4-Dihydroxy-2-naphthoate  (cytosol)
   Genes: WP_028114225.1 or WP_028114745.1

47. Thiamin pyrophosphatase, EC 3.6.1.15
   H2O + Thiamine diphosphate → H+ + Phosphate + Thiamin monophosphate  (cytosol)
   Genes: WP_028111819.1

48. Gamma-glutamylcysteine synthetase, EC 6.3.2.2
   ATP + L-Cysteine + L-Glutamate → ADP + Gamma-L-Glutamyl-L-cysteine + H+ + Phosphate  (cytosol)
   Genes: WP_028113836.1

49. Glutathione synthetase, EC 6.3.2.3
   ATP + Gamma-L-Glutamyl-L-cysteine + Glycine → ADP + Reduced glutathione + H+ + Phosphate  (cytosol)
   Genes: WP_028111988.1 or WP_028114316.1

50. Formaldehyde glutathione ligase (spontaneous), EC 4.4.1.22
   Formaldehyde + Reduced glutathione ⇌ Hydroxymethylglutathione  (cytosol)
   Genes: none (spontaneous)

51. Formaldehyde dehydrogenase, EC 1.1.1, 1.1.1.284
   Hydroxymethylglutathione + NAD+ ⇌ S-Formylglutathione + H+ + NADH  (cytosol)
   Genes: WP_028114495.1

52. S-Formylglutathione hydralase, EC 3.1.2.12
   S-Formylglutathione + H2O → Formate + Reduced glutathione + H+  (cytosol)
   Genes: WP_028114494.1

53. Glutathione oxidoreductase, EC 1.8.1.7
   Oxidized glutathione + H+ + NADPH ⇌ 2 Reduced glutathione + NADP+  (cytosol)
   Genes: WP_028112544.1

54. Glutamyl-tRNA synthetase, EC 6.1.1.24
   ATP + L-Glutamate + TRNA (Glu) → AMP + L-Glutamyl-tRNA(Glu) + Diphosphate  (cytosol)
   Genes: WP_028113470.1 or WP_035416287.1

55. Glutamyl-tRNA reductase, EC 1.2.1.70
   L-Glutamyl-tRNA(Glu) + H+ + NADPH → L-Glutamate 1-semialdehyde + NADP+ + TRNA (Glu)  (cytosol)
   Genes: WP_028114109.1

56. Glutamate-1-semialdehyde aminotransferase, EC 5.4.3.8
   L-Glutamate 1-semialdehyde ⇌ 5-Amino-4-oxopentanoate  (cytosol)
   Genes: WP_028114504.1

57. Porphobilinogen synthase, EC 4.2.1.24
   2 5-Amino-4-oxopentanoate → H+ + 2 H2O + Porphobilinogen  (cytosol)
   Genes: WP_028111386.1

58. Hydroxymethylbilane synthase, EC 4.3.1.8
   H2O + 4 Porphobilinogen → Hydroxymethylbilane + 4 Ammonium  (cytosol)
   Genes: WP_028111316.1

59. Uroporphyrinogen-III synthase, EC 4.2.1.75
   Hydroxymethylbilane → H2O + Uroporphyrinogen III  (cytosol)
   Genes: WP_028111317.1 or WP_028114459.1

60. Uroporphyrinogen methyltransferase, EC 2.1.1.107
   2 S-Adenosyl-L-methionine + Uroporphyrinogen III → 2 S-Adenosyl-L-homocysteine + Dihydrosirohydrochlorin + H+  (cytosol)
   Genes: WP_028111318.1 or WP_028112594.1 or WP_028114459.1

61. Sirohydrochlorin dehydrogenase (NAD), EC 1.3.1.76
   Dihydrosirohydrochlorin + NAD+ → H+ + NADH + Sirohydrochlorin  (cytosol)
   Genes: WP_028112594.1 or WP_028114459.1

62. Sirohydrochlorin ferrochelatase, EC 4.99.1.4
   Fe2+ + Sirohydrochlorin → 3 H+ + Siroheme  (cytosol)
   Genes: WP_028112594.1 or WP_028114459.1

63. Uroporphyrinogen decarboxylase (uroporphyrinogen III), EC 4.1.1.37
   4 H+ + Uroporphyrinogen III → 4 CO2 + Coproporphyrinogen III  (cytosol)
   Genes: WP_028111545.1

64. Coproporphyrinogen oxidase (O2 required), EC 1.3.3.3
   Coproporphyrinogen III + 2 H+ + O2 → 2 CO2 + 2 H2O + Protoporphyrinogen IX  (cytosol)
   Genes: WP_028111302.1 or WP_028113162.1

65. Protoporphyrinogen oxidase (aerobic), EC 1.3.3.4
   1.5 O2 + Protoporphyrinogen IX → 3 H2O + Protoporphyrin  (cytosol)
   Genes: WP_028113175.1 or WP_035416075.1

66. Ferrochelatase, EC 4.99.1.1
   Fe2+ + Protoporphyrin → 2 H+ + Protoheme  (cytosol)
   Genes: WP_028113783.1

67. Protoporphyrinogen oxidase (anaerobic), EC 1.3.3.4
   3 Fumarate + Protoporphyrinogen IX → Protoporphyrin + 3 Succinate  (cytosol)
   Genes: WP_028113175.1

68. Oxygen Independent coproporphyrinogen-III oxidase, EC 1.3.99.22
   2 S-Adenosyl-L-methionine + Coproporphyrinogen III → 2 CO2 + 2 5'-Deoxyadenosine + 2 L-Methionine + Protoporphyrinogen IX  (cytosol)
   Genes: WP_028111279.1 or WP_028114185.1

69. 5'-deoxyadenosine nuclosidase
   5'-Deoxyadenosine + H2O → 5'-deoxyribose + Adenine  (cytosol)
   Genes: WP_028114520.1

70. O-Phospho-4-hydroxy-L-threonine:2-oxoglutarate aminotransferase, EC 2.6.1.52
   L-Glutamate + 2-Oxo-3-hydroxy-4-phosphobutanoate ⇌ 2-Oxoglutarate + O-Phospho-4-hydroxy-L-threonine  (cytosol)
   Genes: WP_028112735.1

71. 2-succinyl-5-enolpyruvyl-6-hydroxy-3-cyclohexene-1-carboxylate synthase, EC 2.2.1.9
   2-Oxoglutarate + H+ + Isochorismate → 2-succinyl-5-enolpyruvyl-6-hydroxy-3-cyclohexene-1-carboxylate + CO2  (cytosol)
   Genes: WP_028112535.1

72. 2-succinyl-6-hydroxy-2,4-cyclohexadiene 1-carboxylate synthase, EC 4.2.99.20
   2-succinyl-5-enolpyruvyl-6-hydroxy-3-cyclohexene-1-carboxylate → 2-Succinyl-6-hydroxy-2,4-cyclohexadiene-1-carboxylate + Pyruvate  (cytosol)
   Genes: WP_035415682.1

73. 4-Hydroxy-L-threonine synthase, EC 4.2.3.1
   H2O + O-Phospho-4-hydroxy-L-threonine → 4-Hydroxy-L-threonine + Phosphate  (cytosol)
   Genes: WP_028113968.1

74. 4-Hydroxy-L-threonine kinase, EC 2.7.1
   4-Hydroxy-L-threonine + ATP → ADP + H+ + O-Phospho-4-hydroxy-L-threonine  (cytosol)
   Genes: WP_028113969.1

75. 4-amino-2-methyl-5-phosphomethylpyrimidine synthetase
   5-amino-1-(5-phospho-D-ribosyl)imidazole + H2O → 4-Amino-2-methyl-5-phosphomethylpyrimidine + 2 Formate + 4 H+  (cytosol)
   Genes: WP_051252396.1

76. Phosphomethylpyrimidine kinase, EC 2.7.4.7
   4-Amino-2-methyl-5-phosphomethylpyrimidine + ATP → 2-Methyl-4-amino-5-hydroxymethylpyrimidine diphosphate + ADP  (cytosol)

77. 2-Methyl-4-amino-5-hydroxymethylpyrimidine diphosphatase
   2-Methyl-4-amino-5-hydroxymethylpyrimidine diphosphate + H2O → 4-Amino-2-methyl-5-phosphomethylpyrimidine + H+ + Phosphate  (cytosol)
   Genes: WP_028111819.1

78. 4-amino-2-methyl-5-phosphomethylpyrimidine synthetase
   5-amino-1-(5-phospho-D-ribosyl)imidazole + H2O + NAD+ → 4-Amino-2-methyl-5-phosphomethylpyrimidine + 2 Formate + 3 H+ + NADH  (cytosol)
   Genes: WP_051252396.1

79. Aspartate 1-decarboxylase, EC 4.1.1.15
   L-Aspartate + H+ → Beta-Alanine + CO2  (cytosol)
   Genes: WP_028111008.1 or WP_028112725.1 or WP_028113874.1

80. Pantothenate synthase, EC 6.3.2.1
   Beta-Alanine + ATP + (R)-Pantoate → AMP + H+ + (R)-Pantothenate + Diphosphate  (cytosol)
   Genes: WP_028114475.1

81. Pantothenate kinase, EC 2.7.1.33
   ATP + (R)-Pantothenate → D-4'-Phosphopantothenate + ADP + H+  (cytosol)
   Genes: WP_028115012.1

82. Phosphopantothenate-cysteine ligase, EC 6.3.2.5
   D-4'-Phosphopantothenate + CTP + L-Cysteine → N-((R)-4-Phosphopantothenoyl)-L-cysteine + CMP + H+ + Diphosphate  (cytosol)
   Genes: WP_028112607.1

83. Phosphopantothenoylcysteine decarboxylase, EC 4.1.1.36
   N-((R)-4-Phosphopantothenoyl)-L-cysteine + H+ → CO2 + Pantetheine 4'-phosphate  (cytosol)
   Genes: WP_028112607.1

84. Pantetheine-phosphate adenylyltransferase, EC 2.7.7.3
   ATP + H+ + Pantetheine 4'-phosphate → Dephospho-CoA + Diphosphate  (cytosol)
   Genes: WP_028112613.1

85. Dephospho-CoA kinase, EC 2.7.1.24
   ATP + Dephospho-CoA → ADP + CoA + H+  (cytosol)
   Genes: WP_028111526.1

86. L-aspartate oxidase
   L-Aspartate + Ubiquinone-8 → H+ + Iminoaspartate + Ubiquinol-8  (cytosol)
   Genes: WP_028114001.1

87. L-aspartate oxidase, EC 1.5.99
   L-Aspartate + Fumarate → H+ + Iminoaspartate + Succinate  (cytosol)
   Genes: WP_028114001.1

88. L-aspartate oxidase, EC 1.4.3.16
   L-Aspartate + O2 → H+ + Hydrogen peroxide + Iminoaspartate  (cytosol)
   Genes: WP_028114001.1

89. Biotin synthase (ala-L producing)
   L-Cysteine + Dethiobiotin → L-Alanine + Biotin + 2 H+  (cytosol)
   Genes: WP_028113220.1

90. Biotin synthase, EC 2.8.1.6
   Dethiobiotin + 2 Sulfur ⇌ Biotin + Hydrogen sulfide  (cytosol)

91. Biotin synthase, EC 2.8.1.6
   S-Adenosyl-L-methionine + Dethiobiotin + Sulfur → Biotin + 5'-Deoxyadenosine + H+ + L-Methionine  (cytosol)
   Genes: WP_028113220.1

92. Cobinamide adenyltransferase, EC 2.5.1.17
   ATP + Cobinamide + H+ ⇌ Adenosyl cobinamide + Inorganic triphosphate  (cytosol)
   Genes: WP_028114022.1

93. Cob(I)alamin adenosyltransferase, EC 2.5.1.17
   ATP + Cob(I)alamin + H+ ⇌ Adenosylcobalamin + Inorganic triphosphate  (cytosol)
   Genes: WP_028114022.1

94. Cobinamide adenyltransferase
   ATP + Cobinamide + H2O → Adenosyl cobinamide + Phosphate + Diphosphate  (cytosol)
   Genes: WP_028114022.1

95. Cob(I)alamin adenosyltransferase, EC 2.5.1.17
   ATP + Cob(I)alamin + H2O → Adenosylcobalamin + Phosphate + Diphosphate  (cytosol)
   Genes: WP_028114022.1

96. Chorismate pyruvate lyase, EC 4.1.3.40
   Chorismate → 4-Hydroxybenzoate + Pyruvate  (cytosol)
   Genes: WP_084144390.1

97. Cyclic pyranopterin monophosphate synthase, EC 4.1.99.18
   GTP + H2O → Cyclic pyranopterin monophosphate + Diphosphate  (cytosol)
   Genes: WP_028111297.1 and WP_028111299.1

98. Molybdopterin synthase
   Cyclic pyranopterin monophosphate + Cu2+ + 2 MoaD Protein with thiocarboxylate → 5 H+ + 2 MoaD Protein with carboxylate + Molybdopterin  (cytosol)
   Genes: WP_028111295.1 and WP_028111296.1

99. Molybdopterin synthase sulfurylase
   ATP + H+ + MoaD Protein with carboxylate → MoaD Protein with bound AMP + Diphosphate  (cytosol)
   Genes: WP_028111289.1

100. MoaD sulfuration (nadh, assumed)
   IscS with bound sulfur + MoaD Protein with bound AMP + NADH → AMP + IscS sulfur acceptor protein + MoaD Protein with thiocarboxylate + NAD+  (cytosol)
   Genes: WP_028111296.1 and WP_028114547.1

101. ISC Cysteine desulfuration
   L-Cysteine + IscS sulfur acceptor protein → L-Alanine + IscS with bound sulfur  (cytosol)
   Genes: WP_028114547.1

102. ISC [2Fe-2S] regeneration
   [2Fe-1S] desulfurated iron-sulfur cluster + IscS with bound sulfur + IscU scaffold protein → 4 H+ + IscS sulfur acceptor protein + IscU with bound [2Fe-2S] cluster  (cytosol)
   Genes: WP_028114547.1 and WP_028114548.1

103. ISC [2Fe-2S] Synthesis II
   FADH2 + 2 Fe2+ + 2 IscS with bound sulfur + IscU with bound [2Fe-2S] cluster → FAD + 6 H+ + 2 IscS sulfur acceptor protein + IscU with two bound [2Fe-2S] clusters  (cytosol)
   Genes: WP_028114547.1 and WP_028114548.1 and WP_035414901.1

104. ISC [4Fe-4S] Reduction
   FADH2 + 2 H+ + IscU with two bound [2Fe-2S] clusters → FAD + IscU with bound [4Fe-4S] cluster  (cytosol)
   Genes: WP_028114548.1

105. ISC [4Fe-4S] Transfer
   4 H+ + IscU with bound [4Fe-4S] cluster → [4Fe-4S] iron-sulfur cluster + IscU scaffold protein  (cytosol)
   Genes: WP_028114548.1 and WP_028114549.1

106. Lipoate synthase
   [4Fe-4S] iron-sulfur cluster + 2 S-Adenosyl-L-methionine + H+ + NAD+ + Octanoate (protein bound) → [2Fe-2S] iron-sulfur cluster + 2 5'-Deoxyadenosine + 2 Fe2+ + Lipoate (protein bound) + 2 L-Methionine + NADH  (cytosol)
   Genes: WP_028114136.1

107. Biotin synthase
   [2Fe-2S] iron-sulfur cluster + S-Adenosyl-L-methionine + Dethiobiotin → [2Fe-1S] desulfurated iron-sulfur cluster + Biotin + 5'-Deoxyadenosine + H+ + L-Methionine  (cytosol)
   Genes: WP_028113220.1

108. ISC [2Fe-2S] Transfer
   4 H+ + IscU with bound [2Fe-2S] cluster → [2Fe-2S] iron-sulfur cluster + IscU scaffold protein  (cytosol)
   Genes: WP_028114548.1 and WP_028114549.1

109. Molybdopterin adenylyltransferase, EC 2.7.7.75
   ATP + H+ + Molybdopterin → Adenylated molybdopterin + Diphosphate  (cytosol)
   Genes: WP_028111298.1

110. Bis-molybdenum cofactor synthase
   Molybdenum cofactor + Adenylated molybdopterin → AMP + Bis-molybdenum cofactor + Cu2+  (cytosol)
   Genes: WP_028111288.1

111. Bis-molybdopterin guanine dinucleotide synthase (single GDP)
   Bis-molybdenum cofactor + GTP + H+ → Bis-molybdopterin mono-guanine dinucleotide + Diphosphate  (cytosol)
   Genes: WP_035414859.1 or WP_035415011.1

112. Bis-molybdopterin guanine dinucleotide synthase
   Bis-molybdopterin mono-guanine dinucleotide + GTP + H+ → Bis-molybdopterin guanine dinucleotide + Diphosphate  (cytosol)
   Genes: WP_035414859.1 or WP_035415011.1

113. Molybdenum cofactor synthase
   2 H+ + Molybdate + Adenylated molybdopterin → AMP + Cu2+ + H2O + Molybdenum cofactor  (cytosol)
   Genes: WP_028111288.1

114. 3,4-Dihydroxy-2-butanone-4-phosphate synthase, EC 4.1.99.12
   D-Ribulose 5-phosphate → 3,4-dihydroxy-2-butanone 4-phosphate + Formate + H+  (cytosol)
   Genes: WP_028112290.1 or WP_028113869.1

115. Riboflavin synthase, EC 2.5.1.78
   4-(1-D-Ribitylamino)-5-aminouracil + 3,4-dihydroxy-2-butanone 4-phosphate → 6,7-Dimethyl-8-(1-D-ribityl)lumazine + 2 H2O + Phosphate  (cytosol)
   Genes: WP_028112916.1 or WP_028113868.1

116. Riboflavin synthase, EC 2.5.1.9
   2 6,7-Dimethyl-8-(1-D-ribityl)lumazine → 4-(1-D-Ribitylamino)-5-aminouracil + Riboflavin  (cytosol)
   Genes: WP_028113868.1 or WP_028113870.1

117. Flavin reductase, EC 1.5.1.41
   H+ + NADPH + Riboflavin → NADP+ + Reduced riboflavin  (cytosol)
   Genes: WP_028111366.1 or (WP_028114453.1 and WP_028114454.1)

118. Flavin reductase (NAD), EC 1.5.1.41
   H+ + NADH + Riboflavin → NAD+ + Reduced riboflavin  (cytosol)
   Genes: WP_028111366.1

119. Riboflavin kinase, EC 2.7.1.26
   ATP + Riboflavin → ADP + FMN + H+  (cytosol)
   Genes: WP_028111541.1 or WP_028114158.1

120. FMN adenylyltransferase, EC 2.7.7.2
   ATP + FMN + H+ → FAD + Diphosphate  (cytosol)
   Genes: WP_028114158.1

121. FMN reductase, EC 1.5.1.42
   FMN + H+ + NADH → Reduced FMN + NAD+  (cytosol)
   Genes: WP_028111366.1 or WP_028112026.1 or WP_028112513.1

122. FMN reductase, EC 1.5.1.39
   FMN + H+ + NADPH → Reduced FMN + NADP+  (cytosol)
   Genes: WP_028111366.1 or WP_028112026.1 or (WP_028114453.1 and WP_028114454.1)

123. Erythrose 4-phosphate dehydrogenase, EC 1.2.1.72
   D-Erythrose 4-phosphate + H2O + NAD+ ⇌ 4-Phospho-D-erythronate + 2 H+ + NADH  (cytosol)
   Genes: WP_028114304.1 or WP_028114541.1

124. Erythronate 4-phosphate (4per) dehydrogenase, EC 1.1.1.290
   4-Phospho-D-erythronate + NAD+ ⇌ H+ + NADH + 2-Oxo-3-hydroxy-4-phosphobutanoate  (cytosol)
   Genes: WP_028114661.1

125. FAD reductase, EC 1.5.1.45
   FAD + H+ + NADH → FADH2 + NAD+  (cytosol)
   Genes: WP_028111366.1

126. FAD reductase, EC 1.5.1.45
   FAD + H+ + NADPH → FADH2 + NADP+  (cytosol)
   Genes: WP_028114453.1 and WP_028114454.1

127. Fe(III) reduction
   FADH2 + 2 Fe3+ → FAD + 2 Fe2+ + 2 H+  (cytosol)
   Genes: WP_028111366.1

128. GDP diphosphokinase, EC 2.7.6.5
   ATP + GDP → AMP + H+ + Guanosine 3',5'-bis(diphosphate)  (cytosol)
   Genes: WP_028112585.1 or WP_028113856.1

129. Guanosine-3',5'-bis(diphosphate) 3'-diphosphatase, EC 3.1.7.2
   H2O + Guanosine 3',5'-bis(diphosphate) → GDP + Diphosphate  (cytosol)
   Genes: WP_028112585.1

130. Glutathione hydralase (periplasmic), EC 3.4.19, 3.4.19.13
   Reduced glutathione + H2O → Cys-Gly + L-Glutamate  (periplasm)
   Genes: WP_028111649.1

131. GTP cyclohydrolase I, EC 3.5.4.16
   GTP + H2O → 2-Amino-4-hydroxy-6-(erythro-1,2,3-trihydroxypropyl)dihydropteridine triphosphate + Formate + H+  (cytosol)
   Genes: WP_028114524.1

132. Dihydroneopterin triphosphate pyrophosphatase, EC 3.6.1.67
   2-Amino-4-hydroxy-6-(erythro-1,2,3-trihydroxypropyl)dihydropteridine triphosphate + H2O → Dihydroneopterin monophosphate + H+ + Diphosphate  (cytosol)
   Genes: WP_028112929.1 or WP_028114008.1 or WP_028114432.1 or WP_051252723.1 or WP_084144278.1

133. Dihydroneopterin monophosphate dephosphorylase, EC 3.6.1.-
   Dihydroneopterin monophosphate + H2O → Dihydroneopterin + Phosphate  (cytosol)
   Genes: WP_028112929.1 or WP_028114008.1 or WP_028114432.1 or WP_028114696.1

134. Dihydroneopterin aldolase reversible, EC 4.1.2.25
   Dihydroneopterin ⇌ 6-hydroxymethyl dihydropterin + Glycolaldehyde  (cytosol)
   Genes: WP_035416286.1

135. 6-hydroxymethyl-dihydropterin pyrophosphokinase, EC 2.7.6.3
   6-hydroxymethyl dihydropterin + ATP → 6-hydroxymethyl-dihydropterin pyrophosphate + AMP + H+  (cytosol)
   Genes: WP_028114477.1

136. GTP cyclohydrolase II (25drapp), EC 3.5.4.25
   GTP + 3 H2O → 2,5-Diamino-6-(ribosylamino)-4-(3H)-pyrimidinone 5'-phosphate + Formate + 2 H+ + Diphosphate  (cytosol)

137. Diaminohydroxyphosphoribosylaminopryrimidine deaminase (25drapp), EC 3.5.4.26
   2,5-Diamino-6-(ribosylamino)-4-(3H)-pyrimidinone 5'-phosphate + H+ + H2O → 5-Amino-6-(5'-phosphoribosylamino)uracil + Ammonium  (cytosol)
   Genes: WP_035415627.1 or WP_035416043.1

138. 5-amino-6-(5-phosphoribosylamino)uracil reductase, EC 1.1.1.193
   5-Amino-6-(5'-phosphoribosylamino)uracil + H+ + NADPH → 5-Amino-6-(5'-phosphoribitylamino)uracil + NADP+  (cytosol)
   Genes: WP_035415627.1 or WP_035416043.1

139. Pyrimidine phosphatase, EC 3.1.3.-
   5-Amino-6-(5'-phosphoribitylamino)uracil + H2O → 4-(1-D-Ribitylamino)-5-aminouracil + Phosphate  (cytosol)
   Genes: WP_028113972.1

140. GTP diphosphokinase, EC 2.7.6.5
   ATP + GTP → AMP + Guanosine 3'-diphosphate 5'-triphosphate + H+  (cytosol)
   Genes: WP_028113856.1

141. Guanosine 3'-diphosphate 5'-triphosphate 3'-diphosphatase, EC 3.1.7.2
   Guanosine 3'-diphosphate 5'-triphosphate + H2O → GTP + Diphosphate  (cytosol)
   Genes: WP_028112585.1

142. Guanosine-5'-triphosphate,3'-diphosphate diphosphatase, EC 3.6.1.40
   Guanosine 3'-diphosphate 5'-triphosphate + H2O → H+ + Phosphate + Guanosine 3',5'-bis(diphosphate)  (cytosol)
   Genes: WP_028114085.1 or WP_084144267.1

143. Hydroxymethylpyrimidine kinase (ATP), EC 2.7.1.49
   4-Amino-5-hydroxymethyl-2-methylpyrimidine + ATP → 4-Amino-2-methyl-5-phosphomethylpyrimidine + ADP + H+  (cytosol)
   Genes: WP_028111840.1

144. Isochorismate synthase, EC 5.4.4.2
   Chorismate ⇌ Isochorismate  (cytosol)
   Genes: WP_028112536.1

145. Lipoyl(octanoyl) transferase
   H+ + Octanoyl-ACP (n-C8:0ACP) → Acyl carrier protein + Octanoate (protein bound)  (cytosol)
   Genes: WP_028114135.1

146. 3-methyl-2-oxobutanoate hydroxymethyltransferase, EC 2.1.2.11
   3-Methyl-2-oxobutanoate + H2O + 5,10-Methylenetetrahydrofolate → 2-Dehydropantoate + 5,6,7,8-Tetrahydrofolate  (cytosol)
   Genes: WP_028114476.1

147. 2-dehydropantoate 2-reductase, EC 1.1.1.169
   2-Dehydropantoate + H+ + NADPH → NADP+ + (R)-Pantoate  (cytosol)
   Genes: WP_028111265.1 or WP_051252786.1

148. NAD diphosphatase, EC 3.6.1.9
   H2O + NAD+ → AMP + 2 H+ + NMN  (cytosol)
   Genes: WP_035415212.1

149. Nicotinamide-nucleotide adenylyltransferase, EC 2.7.7.18
   ATP + H+ + NMN → NAD+ + Diphosphate  (cytosol)
   Genes: WP_028114127.1

150. NAD kinase, EC 2.7.1.23
   ATP + NAD+ → ADP + H+ + NADP+  (cytosol)
   Genes: WP_051252794.1

151. NAD nucleosidase, EC 3.5.1.-
   H2O + NAD+ → ADPribose + H+ + Nicotinamide  (cytosol)

152. Nicotinamidase, EC 3.5.1.19
   H2O + Nicotinamide → Nicotinate + Ammonium  (cytosol)
   Genes: WP_028112940.1

153. NAD synthase (nh3), EC 6.3.1.5
   ATP + Deamino-NAD+ + Ammonium → AMP + H+ + NAD+ + Diphosphate  (cytosol)
   Genes: WP_028114611.1

154. Nmn hydrolysis, EC 3.1.3.5
   H2O + NMN → Phosphate + N Ribosylnicotinamide C11H15N2O5  (extracellular space)
   Genes: WP_028112293.1 or WP_028114454.1

155. Ribosylnicotinamide kinase, EC 2.7.1.22
   ATP + N Ribosylnicotinamide C11H15N2O5 → ADP + H+ + NMN  (cytosol)
   Genes: WP_028113877.1

Subsystem: Cofactor and Prosthetic Group Biosynthesis